One subsystem of EMBL GEMs Hydrocarboniphaga effusa AP103, a genome-scale metabolic model of Hydrocarboniphaga effusa AP103: 22 reactions and 33 genes.
The model file names no subsystems; reactions are grouped by the subsystem or pathway that their identifiers have in BiGG, VMH, KEGG or MetaCyc, so a group may be only a fragment of its pathway.

reaction | equation | compartment | EC | gene rule | PMID
Alcohol dehydrogenase (ethanol, NADP) | Ethanol + NADP+ <-> Acetaldehyde + H+ + NADPH | cytosol | 1.1.1.1, 1.1.1.184, 1.1.1.2 | WP_007184250.1 or WP_007184985.1 or WP_040453080.1 | -
Enolase | D-Glycerate 2-phosphate <-> H2O + Phosphoenolpyruvate | cytosol | 4.2.1.11 | WP_007187542.1 | -
Pyruvate kinase | ADP + H+ + Phosphoenolpyruvate -> ATP + Pyruvate | cytosol | 2.7.1.40 | WP_007184350.1 or WP_007187011.1 | -
Pyruvate dehydrogenase | CoA + NAD+ + Pyruvate -> Acetyl-CoA + CO2 + NADH | cytosol | 2.3.1.12 | WP_007185189.1 and WP_007187451.1 and WP_040453393.1 | -
Phosphoenolpyruvate synthase | ATP + H2O + Pyruvate -> AMP + 2 H+ + Phosphoenolpyruvate + Phosphate | cytosol | 2.7.9.2 | WP_007186496.1 or WP_040455607.1 or WP_083844536.1 | -
Glucose 6 phosphate isomerase | Beta D glucose 6 phosphate <-> D-Fructose 6-phosphate | cytosol | 5.3.1.9 | WP_040455340.1 | -
Phosphofructokinase | ATP + D-Fructose 6-phosphate -> ADP + D-Fructose 1,6-bisphosphate + H+ | cytosol | 2.7.1.11 | WP_007186490.1 | -
Fructose-bisphosphate aldolase | D-Fructose 1,6-bisphosphate <-> Dihydroxyacetone phosphate + Glyceraldehyde 3-phosphate | cytosol | 4.1.2.13 | WP_007184846.1 or WP_007186396.1 | -
Triose-phosphate isomerase | Dihydroxyacetone phosphate <-> Glyceraldehyde 3-phosphate | cytosol | 5.3.1.1 | WP_007183353.1 | -
Glyceraldehyde-3-phosphate dehydrogenase | Glyceraldehyde 3-phosphate + NAD+ + Phosphate <-> 3-Phospho-D-glyceroyl phosphate + H+ + NADH | cytosol | 1.2.1.59 | WP_007184938.1 | -
Phosphoglycerate kinase | 3-Phospho-D-glycerate + ATP <-> 3-Phospho-D-glyceroyl phosphate + ADP | cytosol | 2.7.2.3 | WP_007184939.1 | -
Fructose-bisphosphatase | D-Fructose 1,6-bisphosphate + H2O -> D-Fructose 6-phosphate + Phosphate | cytosol | 3.1.3.11 | WP_007184817.1 or WP_007185277.1 | -
Glucose-6-phosphate isomerase | D-Glucose 6-phosphate <-> D-Fructose 6-phosphate | cytosol | 5.3.1.9 | WP_040455340.1 | -
Hexokinase (D-glucose:ATP) | ATP + D-Glucose -> ADP + D-Glucose 6-phosphate + H+ | cytosol | 2.7.1.2 | WP_007185224.1 or WP_007186029.1 | -
PEPCK re | GTP + Oxaloacetate -> CO2 + GDP + Phosphoenolpyruvate | cytosol | 4.1.1.32 | WP_007186089.1 | -
Phosphoglycerate mutase | D-Glycerate 2-phosphate <-> 3-Phospho-D-glycerate | cytosol | 5.4.2.12 | WP_007183594.1 or WP_007183797.1 | -
1,4-alpha-glucan branching enzyme (glycogen -> bglycogen) | Glycogen -> Branching glycogen | cytosol | 2.4.1.18 | WP_007185112.1 or WP_007186210.1 | -
Glycogen phosphorylase | Branching glycogen + Phosphate -> D-Glucose 1-phosphate | cytosol | 2.4.1.1 | WP_007187452.1 | -
Glucose-1-phosphate adenylyltransferase | ATP + D-Glucose 1-phosphate + H+ -> ADPglucose + Diphosphate | cytosol | 2.7.7.27 | WP_040454497.1 | -
Glycogen synthase (ADPGlc) | ADPglucose -> ADP + Glycogen + H+ | cytosol | 2.4.1.21 | WP_007186209.1 or WP_083844427.1 | -
Glycogen phosphorylase | Glycogen + Phosphate -> D-Glucose 1-phosphate | cytosol | - | WP_007186210.1 or WP_007187452.1 | -
Glycogen debranching enzyme (bglycogen -> glycogen) | Branching glycogen -> Glycogen | cytosol | 2.4.1.18 | WP_083844381.1 | -

Genes: WP_007184250.1, WP_007184985.1, WP_040453080.1, WP_007187542.1, WP_007184846.1, WP_007186396.1, WP_007184817.1, WP_007185277.1, WP_040455340.1, WP_007184938.1, WP_007185112.1, WP_007186210.1, WP_007187452.1, WP_007186209.1, WP_083844427.1, WP_083844381.1, WP_040454497.1, WP_007185224.1, WP_007186029.1, WP_007185189.1, WP_007187451.1, WP_040453393.1, WP_007186089.1, WP_007186490.1, WP_007184939.1, WP_007183594.1, WP_007183797.1, WP_007186496.1, WP_040455607.1, WP_083844536.1, WP_007184350.1, WP_007187011.1, WP_007183353.1

Subsystem: Glycolysis / Gluconeogenesis